Streptomycin biosynthesis - Tenacibaculum platacis
KEGG pathway tplt00521
Organism: Tenacibaculum platacis (Prokaryotes > Bacteria > Bacteroidota > Tenacibaculum)
Derived from the reference map by orthology, which does not show that the pathway is active here.
Only part of this genome's gene assignments is listed here.
Class: Metabolism > Biosynthesis of other secondary metabolites

[dTDP-L-Rha biosynthesis, Glc-1P => dTDP-L-Rha (module M00793, complete in this genome)]
(1) D-Glucose 1-phosphate => dTDP-glucose. Reaction R02328.
(2) dTDP-glucose => dTDP-4-oxo-6-deoxy-D-glucose. dTDP-glucose <=> dTDP-4-oxo-6-deoxy-D-glucose + H2O (R06513, EC 4.2.1.46). Catalysed by dTDP-glucose 4,6-dehydratase: rfbB (T19A05C_1399).
(3) dTDP-4-oxo-6-deoxy-D-glucose => dTDP-4-dehydro-beta-L-rhamnose. Reaction R06514.
(4) dTDP-4-dehydro-beta-L-rhamnose => dTDP-L-rhamnose. dTDP-L-rhamnose + NADP+ <=> dTDP-4-dehydro-beta-L-rhamnose + NADPH + H+ (R02777, EC 1.1.1.133). Catalysed by dTDP-4-dehydrorhamnose reductase: spsK (T19A05C_1400).

[Further reactions]
D-Glucose 1-phosphate <=> D-Glucose 6-phosphate (R08639, EC 5.4.2.2). Catalysed by phosphoglucomutase: pgcA (T19A05C_0419).

[Modules complete in this genome]
dTDP-L-Rha biosynthesis, Glc-1P => dTDP-L-Rha (M00793)
